Vitamin B6 metabolism - Natronobacterium lacisalsi
KEGG pathway hlc00750
Organism: Natronobacterium lacisalsi (Prokaryotes > Archaea > Methanobacteriota > Natronobacterium)
Genes are placed on KEGG's reference pathway by orthology. The organism may not use every step.
Class: Metabolism > Metabolism of cofactors and vitamins

Reactions
D-Ribose 5-phosphate + D-Glyceraldehyde 3-phosphate + L-Glutamine => Pyridoxal phosphate. D-Ribose 5-phosphate + D-Glyceraldehyde 3-phosphate + L-Glutamine <=> Pyridoxal phosphate + L-Glutamate + 3 H2O + Orthophosphate (R10089, EC 4.3.3.6). Catalysed by pyridoxal 5'-phosphate synthase pdxS subunit: CHINAEXTREME07950; pyridoxal 5'-phosphate synthase pdxT subunit: CHINAEXTREME06890.
O-Phospho-4-hydroxy-L-threonine => 4-Hydroxy-L-threonine. O-Phospho-4-hydroxy-L-threonine + H2O <=> 4-Hydroxy-L-threonine + Orthophosphate (R05086, EC 4.2.3.1). Catalysed by threonine synthase: CHINAEXTREME04170, CHINAEXTREME06665, CHINAEXTREME09745, CHINAEXTREME08435.

Modules complete in this genome
Pyridoxal phosphate biosynthesis, R5P + glyceraldehyde-3P + glutamine => pyridoxal-P (M00916)
